CTP biosynthesis via de novo pathway in Allosphingosinicella ginsenosidimutans

Class: Pyrimidine metabolism. Proteins placed by automatic annotation (unreviewed entries).

Sub-pathway: UDP from UMP (UMPK route)
Step 1 of 1: UMP kinase (EC 2.7.4.22). Genes: pyrH (FRZ32_12660, A0A5C6TXC6)
  UMP + ATP = UDP + ADP [RHEA:24400]

Sub-pathway: CTP from UDP
Step 2 of 2: CTP synthase (glutamine hydrolyzing) (EC 6.3.4.2). Genes: pyrG (FRZ32_13520, A0A5C6TWE5)
  UTP + L-glutamine + ATP + H2O = CTP + L-glutamate + ADP + phosphate + 2 H(+) [RHEA:26426]
  L-glutamine + H2O = L-glutamate + NH4(+) [RHEA:15889]
  UTP + NH4(+) + ATP = CTP + ADP + phosphate + 2 H(+) [RHEA:16597]
